Organism: Zostera marina
Source: MapMan bin assignment (PLAZA 5.0)

Genes assigned to this bin (1):
- Zosma05g29930

MapMan bin: RNA processing > pre-mRNA splicing > U2-type-intron-specific major spliceosome > U1 small nuclear ribonucleoprotein particle (snRNP) > accessory protein activities > pre-mRNA splicing factor (RBM25)
Identifier: 16.2.1.1.5.1
Parent bin: RNA processing > pre-mRNA splicing > U2-type-intron-specific major spliceosome > U1 small nuclear ribonucleoprotein particle (snRNP) > accessory protein activities
